MapMan bin: Secondary metabolism > phenolics > p-coumaroyl-CoA biosynthesis > p-coumarate:CoA ligase (4CL)
Species: Setaria viridis
Database: MapMan bin assignment (PLAZA 5.0)
Identifier: 9.2.1.3
Parent bin: Secondary metabolism > phenolics > p-coumaroyl-CoA biosynthesis

Genes assigned to this bin (5):
- LOC117834046 (4-coumarate--CoA ligase 2)
- LOC117852348 (4-coumarate--CoA ligase 4)
- LOC117859793 (4-coumarate--CoA ligase 1)
- LOC117859839 (4-coumarate--CoA ligase 5)
- LOC117860009 (4-coumarate--CoA ligase 3)
